13-LOX and 13-HPL pathway

Organism: Vigna unguiculata
Source: Plant Reactome R-VUN-1119618; GO: lipoxygenase pathway (GO:0019372)

Inferred computationally, by protein orthology, from the curated rice pathway; names of forms and residue numbers follow that pathway's proteins.

Part of: Secondary metabolism

Steps (the source gives no order):

Step 1: Lipoxygenase
Inputs: LINA + O2
Outputs: 13-HPOD
Compartment: cytosol
Where:
  LINA = linoleic acid
  13-HPOD = 13(S)-HPODE

Step 2: O2+linolenate->13-HPOT
Inputs: ALA + O2
Outputs: 13-HPOT
Compartment: cytosol
Catalysed by: Linoleate 13S-lipoxygenase., linoleate 13S-lipoxygenase activity (EC 1.13.11.12)
Where:
  ALA = alpha-linolenic acid
  13-HPOT = (9Z,11E,13S,15Z)-13-hydroperoxyoctadeca-9,11,15-trienoic acid
  Linoleate 13S-lipoxygenase. = any of Homologues of lipoxygenase protein (LOC_OS03G08220.1), Vigun11g163500.v1.2
  Homologues of lipoxygenase protein (LOC_OS03G08220.1) = any of Vigun03g108300.v1.2, Vigun06g201200.v1.2, Vigun09g000600.v1.2, Vigun10g163400.v1.2
Follows, from another pathway: a phosphatidylcholine+H2O->a 1-acyl-2-lyso-glycerophosphocholine+linolenate (in Jasmonic acid biosynthesis)

Members (5): Vigun03g108300.v1.2, Vigun06g201200.v1.2, Vigun09g000600.v1.2, Vigun10g163400.v1.2, Vigun11g163500.v1.2